Path2Models BMID000000142517: Benzoate degradation
Organism: Gorilla gorilla gorilla
3 reactions and 6 genes.
The model assigns no subsystems; reactions are grouped by the KEGG pathway of their KEGG reaction, so a group may be only a fragment of its pathway. Arrows are two-way because the pipeline did not curate directions.

- H2O + crotonoyl-CoA(4-) ⇌ (S)-3-hydroxybutanoyl-CoA(4-) in the intracellular. (S)-3-Hydroxybutanoyl-CoA hydro-lyase (EC 4.2.1.-, 4.2.1.116, 4.2.1.17, 4.2.1.55), encoded by EHHADH or HADHA or ECHS1.
- H(+) + acetoacetyl-CoA(4-) + NADPH ⇌ (S)-3-hydroxybutanoyl-CoA(4-) + NADP(+) in the intracellular. (S)-3-Hydroxybutanoyl-CoA:NADP+ oxidoreductase (EC 1.1.1.157, 1.1.1.35), encoded by EHHADH or HADH.
- CoA + acetoacetyl-CoA(4-) ⇌ 2 acetyl-CoA(4-) in the intracellular. Acetyl-CoA:acetyl-CoA C-acetyltransferase (EC 2.3.1.16, 2.3.1.9), encoded by ACAT2 or ACAT1.